1-deoxy-D-xylulose 5-phosphate biosynthesis in Oryzicola mucosus

Class: Metabolic intermediate biosynthesis. Proteins placed by automatic annotation (unreviewed entries).

Sub-pathway: 1-deoxy-D-xylulose 5-phosphate from D-glyceraldehyde 3-phosphate and pyruvate
Step 1 of 1: 1-deoxy-D-xylulose-5-phosphate synthase (EC 2.2.1.7). Genes: dxs (ICI42_15385, A0A8J6U311)
  D-glyceraldehyde 3-phosphate + pyruvate + H(+) = 1-deoxy-D-xylulose 5-phosphate + CO2 [RHEA:12605]
